Organism: Phascolarctos cinereus. Proteins placed by automatic annotation (unreviewed entries).

Sub-pathway: UMP from uridine
Step 1 of 1: uridine/cytidine kinase (EC 2.7.1.48). Genes: UCKL1 (A0A6P5JV05)
  uridine + ATP = UMP + ADP + H(+) [RHEA:16825]
  cytidine + ATP = CMP + ADP + H(+) [RHEA:24674]
Step 1 of 1: uridine/cytidine kinase (EC 2.7.1.48). Genes: UCK1 (A0A6P5J722), UCK2 (A0A6P5JKE3), UCKL1 (A0A6P5JSV5)
  cytidine + ATP = CMP + ADP + H(+) [RHEA:24674]
  uridine + ATP = UMP + ADP + H(+) [RHEA:16825]

Sub-pathway: uracil from uridine (phosphorylase route)
Step 1 of 1: uridine phosphorylase (EC 2.4.2.3); pyrimidine-nucleoside phosphorylase (EC 2.4.2.2). Genes: UPP1 (A0A6P5JJB3)
  uridine + phosphate = alpha-D-ribose 1-phosphate + uracil [RHEA:24388]

Pathway: UMP biosynthesis via salvage pathway (pyrimidine metabolism) in Phascolarctos cinereus.
